A KEGG organism pathway
Organism: Leuconostoc garlicum (Prokaryotes > Bacteria > Bacilli > Leuconostoc)
The steps and any description are KEGG's general ones. This genome's genes are matched to them by orthology.

Reactions:
* UDP-N-acetyl-alpha-D-glucosamine => UDP-N-acetyl-3-(1-carboxyvinyl)-D-glucosamine. Phosphoenolpyruvate + UDP-N-acetyl-alpha-D-glucosamine <=> UDP-N-acetyl-3-(1-carboxyvinyl)-D-glucosamine + Orthophosphate (R00660, EC 2.5.1.7). Catalysed by UDP-N-acetylglucosamine 1-carboxyvinyltransferase: A9176_00850.
* UDP-N-acetyl-3-(1-carboxyvinyl)-D-glucosamine => UDP-N-acetylmuramate. UDP-N-acetylmuramate + NAD+ <=> UDP-N-acetyl-3-(1-carboxyvinyl)-D-glucosamine + NADH + H+ (R03191, EC 1.3.1.98). Catalysed by UDP-N-acetylmuramate dehydrogenase: A9176_00420.
* UDP-N-acetylmuramate => UDP-N-acetylmuramoyl-L-alanine. ATP + UDP-N-acetylmuramate + L-Alanine <=> ADP + Orthophosphate + UDP-N-acetylmuramoyl-L-alanine (R03193, EC 6.3.2.8). Catalysed by UDP-N-acetylmuramate--alanine ligase: A9176_08025.
* UDP-N-acetylmuramoyl-L-alanine => UDP-N-acetylmuramoyl-L-alanyl-D-glutamate. ATP + UDP-N-acetylmuramoyl-L-alanine + D-Glutamate <=> ADP + Orthophosphate + UDP-N-acetylmuramoyl-L-alanyl-D-glutamate (R02783, EC 6.3.2.9). Catalysed by UDP-N-acetylmuramoylalanine--D-glutamate ligase: A9176_05055.
* UDP-N-acetylmuramoyl-L-alanyl-gamma-D-glutamyl-L-lysine + D-Alanyl-D-alanine => UDPMurNAc(oyl-L-Ala-D-gamma-Glu-L-Lys-D-Ala-D-Ala). ATP + UDP-N-acetylmuramoyl-L-alanyl-gamma-D-glutamyl-L-lysine + D-Alanyl-D-alanine <=> ADP + Orthophosphate + UDPMurNAc(oyl-L-Ala-D-gamma-Glu-L-Lys-D-Ala-D-Ala) (R04573, EC 6.3.2.10). Catalysed by UDP-N-acetylmuramoyl-tripeptide--D-alanyl-D-alanine ligase: A9176_00835.
* UDPMurNAc(oyl-L-Ala-D-gamma-Glu-L-Lys-D-Ala-D-Ala) + di-trans,poly-cis-Undecaprenyl phosphate => MurAc(oyl-L-Ala-D-gamma-Glu-L-Lys-D-Ala-D-Ala)-diphospho-undecaprenol. UDPMurNAc(oyl-L-Ala-D-gamma-Glu-L-Lys-D-Ala-D-Ala) + di-trans,poly-cis-Undecaprenyl phosphate <=> UMP + MurAc(oyl-L-Ala-D-gamma-Glu-L-Lys-D-Ala-D-Ala)-diphospho-undecaprenol (R05629, EC 2.7.8.13). Catalysed by phospho-N-acetylmuramoyl-pentapeptide-transferase: A9176_05050.
* MurAc(oyl-L-Ala-D-gamma-Glu-L-Lys-D-Ala-D-Ala)-diphospho-undecaprenol => Undecaprenyl-diphospho-N-acetylmuramoyl-(N-acetylglucosamine)-L-alanyl-gamma-D-glutamyl-L-lysyl-D-alanyl-D-alanine. MurAc(oyl-L-Ala-D-gamma-Glu-L-Lys-D-Ala-D-Ala)-diphospho-undecaprenol + UDP-N-acetyl-alpha-D-glucosamine <=> Undecaprenyl-diphospho-N-acetylmuramoyl-(N-acetylglucosamine)-L-alanyl-gamma-D-glutamyl-L-lysyl-D-alanyl-D-alanine + UDP (R05662, EC 2.4.1.227). Catalysed by UDP-N-acetylglucosamine--N-acetylmuramyl-(pentapeptide) pyrophosphoryl-undecaprenol N-acetylglucosamine transferase: A9176_05060.
* Undecaprenyl-diphospho-N-acetylmuramoyl-(N-acetylglucosamine)-L-alanyl-gamma-D-glutamyl-L-lysyl-D-alanyl-D-alanine => Undecaprenyl-diphospho-N-acetylmuramoyl-(N-acetylglucosamine)-L-alanyl-D-isoglutaminyl-L-lysyl-D-alanyl-D-alanine. ATP + Undecaprenyl-diphospho-N-acetylmuramoyl-(N-acetylglucosamine)-L-alanyl-gamma-D-glutamyl-L-lysyl-D-alanyl-D-alanine + Ammonia <=> ADP + Orthophosphate + Undecaprenyl-diphospho-N-acetylmuramoyl-(N-acetylglucosamine)-L-alanyl-D-isoglutaminyl-L-lysyl-D-alanyl-D-alanine (R05030, EC 6.3.5.13). Catalysed by lipid II isoglutaminyl synthase (glutamine-hydrolysing): A9176_03845; lipid II isoglutaminyl synthase (glutamine-hydrolysing): A9176_03850.
* Undecaprenyl-diphospho-N-acetylmuramoyl-(N-acetylglucosamine)-L-alanyl-gamma-D-glutamyl-L-lysyl-(L-alanyl)-D-alanyl-D-alanine => Undecaprenyl-diphospho-N-acetylmuramoyl-(N-acetylglucosamine)-L-alanyl-gamma-D-glutamyl-L-lysyl-(L-alanyl-L-alanyl)-D-alanyl-D-alanine. L-Alanyl-tRNA + Undecaprenyl-diphospho-N-acetylmuramoyl-(N-acetylglucosamine)-L-alanyl-gamma-D-glutamyl-L-lysyl-(L-alanyl)-D-alanyl-D-alanine <=> tRNA(Ala) + Undecaprenyl-diphospho-N-acetylmuramoyl-(N-acetylglucosamine)-L-alanyl-gamma-D-glutamyl-L-lysyl-(L-alanyl-L-alanyl)-D-alanyl-D-alanine (R08780, EC 2.3.2.-). Catalysed by alanine adding enzyme: A9176_01445.
* UDP-N-acetylmuramoyl-L-alanyl-D-glutamate => UDP-N-acetylmuramoyl-L-alanyl-gamma-D-glutamyl-meso-2,6-diaminopimelate. ATP + UDP-N-acetylmuramoyl-L-alanyl-D-glutamate + meso-2,6-Diaminoheptanedioate <=> ADP + Orthophosphate + UDP-N-acetylmuramoyl-L-alanyl-gamma-D-glutamyl-meso-2,6-diaminopimelate (R02788, EC 6.3.2.13). Catalysed by UDP-N-acetylmuramoyl-L-alanyl-D-glutamate--2,6-diaminopimelate ligase: A9176_07460.
* UDP-N-acetylmuramoyl-L-alanyl-gamma-D-glutamyl-meso-2,6-diaminopimelate + D-Alanyl-D-alanine => UDP-N-acetylmuramoyl-L-alanyl-D-glutamyl-6-carboxy-L-lysyl-D-alanyl-D-alanine. ATP + UDP-N-acetylmuramoyl-L-alanyl-gamma-D-glutamyl-meso-2,6-diaminopimelate + D-Alanyl-D-alanine <=> ADP + Orthophosphate + UDP-N-acetylmuramoyl-L-alanyl-D-glutamyl-6-carboxy-L-lysyl-D-alanyl-D-alanine (R04617, EC 6.3.2.10). Catalysed by UDP-N-acetylmuramoyl-tripeptide--D-alanyl-D-alanine ligase: A9176_00835.
* UDP-N-acetylmuramoyl-L-alanyl-D-glutamyl-6-carboxy-L-lysyl-D-alanyl-D-alanine + di-trans,poly-cis-Undecaprenyl phosphate => Undecaprenyl-diphospho-N-acetylmuramoyl-L-alanyl-D-glutamyl-meso-2,6-diaminopimeloyl-D-alanyl-D-alanine. UDP-N-acetylmuramoyl-L-alanyl-D-glutamyl-6-carboxy-L-lysyl-D-alanyl-D-alanine + di-trans,poly-cis-Undecaprenyl phosphate <=> UMP + Undecaprenyl-diphospho-N-acetylmuramoyl-L-alanyl-D-glutamyl-meso-2,6-diaminopimeloyl-D-alanyl-D-alanine (R05630, EC 2.7.8.13). Catalysed by phospho-N-acetylmuramoyl-pentapeptide-transferase: A9176_05050.
* Undecaprenyl-diphospho-N-acetylmuramoyl-L-alanyl-D-glutamyl-meso-2,6-diaminopimeloyl-D-alanyl-D-alanine => Undecaprenyl-diphospho-N-acetylmuramoyl-(N-acetylglucosamine)-L-alanyl-D-glutamyl-meso-2,6-diaminopimeloyl-D-alanyl-D-alanine. Undecaprenyl-diphospho-N-acetylmuramoyl-L-alanyl-D-glutamyl-meso-2,6-diaminopimeloyl-D-alanyl-D-alanine + UDP-N-acetyl-alpha-D-glucosamine <=> Undecaprenyl-diphospho-N-acetylmuramoyl-(N-acetylglucosamine)-L-alanyl-D-glutamyl-meso-2,6-diaminopimeloyl-D-alanyl-D-alanine + UDP (R05032, EC 2.4.1.227). Catalysed by UDP-N-acetylglucosamine--N-acetylmuramyl-(pentapeptide) pyrophosphoryl-undecaprenol N-acetylglucosamine transferase: A9176_05060.
* UDP-N-acetyl-3-(1-carboxyvinyl)-D-glucosamine => UDP-N-acetylmuramate. UDP-N-acetylmuramate + NADP+ <=> UDP-N-acetyl-3-(1-carboxyvinyl)-D-glucosamine + NADPH + H+ (R03192, EC 1.3.1.98). Catalysed by UDP-N-acetylmuramate dehydrogenase: A9176_00420.
* D-Alanine <=> D-Alanyl-D-alanine. ATP + 2 D-Alanine <=> ADP + Orthophosphate + D-Alanyl-D-alanine (R01150, EC 6.3.2.4). Catalysed by D-alanine-D-alanine ligase: A9176_01605.
* di-trans,poly-cis-Undecaprenol => di-trans,poly-cis-Undecaprenyl phosphate. ATP + di-trans,poly-cis-Undecaprenol <=> ADP + di-trans,poly-cis-Undecaprenyl phosphate (R05626, EC 2.7.1.66). Catalysed by undecaprenol kinase: A9176_06150.
* trans,trans-Farnesyl diphosphate => di-trans,poly-cis-Undecaprenyl diphosphate. trans,trans-Farnesyl diphosphate + 8 Isopentenyl diphosphate <=> di-trans,poly-cis-Undecaprenyl diphosphate + 8 Diphosphate (R06447, EC 2.5.1.31). Catalysed by undecaprenyl diphosphate synthase: A9176_05590.
* di-trans,poly-cis-Undecaprenyl diphosphate => di-trans,poly-cis-Undecaprenyl phosphate. di-trans,poly-cis-Undecaprenyl diphosphate + H2O <=> di-trans,poly-cis-Undecaprenyl phosphate + Orthophosphate (R05627, EC 3.6.1.27). Catalysed by undecaprenyl-diphosphatase: A9176_02955.

Other genes on the map:
* A9176_05430: carboxypeptidase [K05366; EC 2.4.99.28, 3.4.16.4]
* A9176_07425: penicillin-binding protein [K12555; EC 2.4.99.28, 3.4.16.4]
* A9176_04810: cell division protein FtsW [K03588; EC 2.4.99.28]
* A9176_01615: rod shape-determining protein RodA [K05837; EC 2.4.99.28]
* A9176_05045: penicillin-binding protein [K08724]
* A9176_01240: cell division protein FtsI [K21465]
* A9176_04855: hypothetical protein [K07258; EC 3.4.16.4]
* A9176_04860: peptidase M15 [K07260; EC 3.4.17.14]

Compounds on the reference map, across all species:
UDP-N-acetyl-alpha-D-glucosamine; D-Alanine; trans,trans-Farnesyl diphosphate; UDP-N-acetylmuramoyl-L-alanyl-D-glutamate; D-Alanyl-D-alanine; UDP-N-acetylmuramate; UDP-N-acetylmuramoyl-L-alanine; di-trans,poly-cis-Undecaprenyl diphosphate; UDP-N-acetyl-3-(1-carboxyvinyl)-D-glucosamine; UDPMurNAc(oyl-L-Ala-D-gamma-Glu-L-Lys-D-Ala-D-Ala); MurAc(oyl-L-Ala-D-gamma-Glu-L-Lys-D-Ala-D-Ala)-diphospho-undecaprenol; UDP-N-acetylmuramoyl-L-alanyl-gamma-D-glutamyl-meso-2,6-diaminopimelate; UDP-N-acetylmuramoyl-L-alanyl-D-glutamyl-6-carboxy-L-lysyl-D-alanyl-D-alanine; UDP-N-acetylmuramoyl-L-alanyl-gamma-D-glutamyl-L-lysine; Undecaprenyl-diphospho-N-acetylmuramoyl-(N-acetylglucosamine)-L-alanyl-gamma-D-glutamyl-L-lysyl-D-alanyl-D-alanine; Undecaprenyl-diphospho-N-acetylmuramoyl-(N-acetylglucosamine)-L-alanyl-D-isoglutaminyl-L-lysyl-D-alanyl-D-alanine; Undecaprenyl-diphospho-N-acetylmuramoyl-(N-acetylglucosamine)-L-alanyl-D-isoglutaminyl-L-lysyl-(glycyl)5-D-alanyl-D-alanine; Crosslinked peptidoglycan; Undecaprenyl-diphospho-N-acetylmuramoyl-L-alanyl-D-glutamyl-meso-2,6-diaminopimeloyl-D-alanyl-D-alanine; Undecaprenyl-diphospho-N-acetylmuramoyl-(N-acetylglucosamine)-L-alanyl-D-glutamyl-meso-2,6-diaminopimeloyl-D-alanyl-D-alanine; Undecaprenyl-diphospho-N-acetylmuramoyl-(N-acetylglucosamine)-L-alanyl-D-isoglutaminyl-L-lysyl-(glycyl)-D-alanyl-D-alanine; Undecaprenyl-diphospho-N-acetylmuramoyl-(N-acetylglucosamine)-L-alanyl-D-isoglutaminyl-L-lysyl-(glycyl)3-D-alanyl-D-alanine; Undecaprenyl-diphospho-N-acetylmuramoyl-(N-acetylglucosamine)-L-alanyl-gamma-D-glutamyl-L-lysyl-(L-alanyl-L-alanyl)-D-alanyl-D-alanine; Undecaprenyl-diphospho-N-acetylmuramoyl-(N-acetylglucosamine)-L-alanyl-gamma-D-glutamyl-L-lysyl-(L-alanyl)-D-alanyl-D-alanine; di-trans,poly-cis-Undecaprenyl phosphate; di-trans,poly-cis-Undecaprenol; UDP-N-acetyl-alpha-D-muramoyl-L-alanyl-L-glutamate

Name of this pathway: Peptidoglycan biosynthesis - Leuconostoc garlicum
KEGG pathway lgc00550
Class: Metabolism > Glycan biosynthesis and metabolism

Peptidoglycan is a macromolecule made of long aminosugar strands cross-linked by short peptides. It forms the cell wall in bacteria surrounding the cytoplasmic membrane. The glycan strands are typically comprised of repeating N-acetylglucosamine (GlcNAc) and N-acetylmuramic acid (MurNAc) disaccharides. Each MurNAc is linked to a peptide of three to five amino acid residues. Disaccharide subunits are first assembled on the cytoplasmic side of the bacterial membrane on a polyisoprenoid anchor (lipid I and II). Polymerization of disaccharide subunits by transglycosylases and cross-linking of glycan strands by transpeptidases occur on the other side of the membrane. Bacterial cell wall biosynthesis inhibitors form a major class of antibiotics.

Related pathways:
* D-Amino acid metabolism; Amino sugar and nucleotide sugar metabolism; Terpenoid backbone biosynthesis
